Cell cycle organisation > organelle division > plastid division > FtsZ ring placement > assembly factor (ARC3)
Arabidopsis thaliana, MapMan bin assignment (PLAZA 5.0)

Identifier: 13.6.1.2.4
Parent bin: Cell cycle organisation > organelle division > plastid division > FtsZ ring placement

Genes assigned to this bin (1):
- ARC3 (GTP binding protein)
